Pyridoxal 5'-phosphate biosynthesis in Thermosipho africanus TCF52B

Class: Cofactor biosynthesis. Proteins placed by automatic annotation (unreviewed entries).

Member: pyridoxal 5'-phosphate synthase (glutamine hydrolyzing) (EC 4.3.3.6). Genes: pdxS (THA_154, B7IEZ7)
  aldehydo-D-ribose 5-phosphate + D-glyceraldehyde 3-phosphate + L-glutamine = pyridoxal 5'-phosphate + L-glutamate + phosphate + 3 H2O + H(+) [RHEA:31507]
